One subsystem of AGORA2 Clostridiales incertae sedis nov ERR2221277, a genome-scale metabolic model of Clostridiales incertae sedis nov ERR2221277, version 2.01: 5 reactions and 23 genes.

1. N-acetylglutamate synthase, EC 2.3.1.1
   Acetyl-CoA + L-glutamate → N-acetyl-L-glutamate(2-) + Coenzyme A + proton  (cytosol)
   Genes: Clostridiales_incertae_sedis_nov_ERR2221277.RAST.CDS.839 or Clostridiales_incertae_sedis_nov_ERR2221277.RAST.CDS.843 or Clostridiales_incertae_sedis_nov_ERR2221277.RAST.CDS.791 or Clostridiales_incertae_sedis_nov_ERR2221277.RAST.CDS.916 or Clostridiales_incertae_sedis_nov_ERR2221277.RAST.CDS.840 or Clostridiales_incertae_sedis_nov_ERR2221277.RAST.CDS.1265

2. Acetylornithine deacetylase, reversible, EC 3.5.1.14, 3.5.1.16
   N(2)-acetyl-L-ornithine + Water ⇌ Acetate + Ornithine  (cytosol)
   Genes: Clostridiales_incertae_sedis_nov_ERR2221277.RAST.CDS.1554 or Clostridiales_incertae_sedis_nov_ERR2221277.RAST.CDS.572 or Clostridiales_incertae_sedis_nov_ERR2221277.RAST.CDS.368 or Clostridiales_incertae_sedis_nov_ERR2221277.RAST.CDS.891 or Clostridiales_incertae_sedis_nov_ERR2221277.RAST.CDS.3366 or Clostridiales_incertae_sedis_nov_ERR2221277.RAST.CDS.931 or Clostridiales_incertae_sedis_nov_ERR2221277.RAST.CDS.2426 or Clostridiales_incertae_sedis_nov_ERR2221277.RAST.CDS.467 or Clostridiales_incertae_sedis_nov_ERR2221277.RAST.CDS.2085 or Clostridiales_incertae_sedis_nov_ERR2221277.RAST.CDS.369 or Clostridiales_incertae_sedis_nov_ERR2221277.RAST.CDS.867 or Clostridiales_incertae_sedis_nov_ERR2221277.RAST.CDS.2394 or Clostridiales_incertae_sedis_nov_ERR2221277.RAST.CDS.4112

3. ornithine carbamoyltransferase, EC 2.1.3.3
   Carbamoyl phosphate + Ornithine ⇌ L-citrulline + proton + hydrogenphosphate  (cytosol)
   Genes: Clostridiales_incertae_sedis_nov_ERR2221277.RAST.CDS.1097 or Clostridiales_incertae_sedis_nov_ERR2221277.RAST.CDS.1585

4. Arginase, EC 3.5.3.1
   L-arginine + Water → Ornithine + Urea  (cytosol)
   Genes: Clostridiales_incertae_sedis_nov_ERR2221277.RAST.CDS.30 or Clostridiales_incertae_sedis_nov_ERR2221277.RAST.CDS.3200

5. L-Glutamate 5-Semialdehyde Dehydratase (Spontaneous)
   L-Glutamate 5-semialdehyde → 1-Pyrroline-5-carboxylate + Water + proton  (cytosol)

Genes: Clostridiales_incertae_sedis_nov_ERR2221277.RAST.CDS.839, Clostridiales_incertae_sedis_nov_ERR2221277.RAST.CDS.843, Clostridiales_incertae_sedis_nov_ERR2221277.RAST.CDS.791, Clostridiales_incertae_sedis_nov_ERR2221277.RAST.CDS.916, Clostridiales_incertae_sedis_nov_ERR2221277.RAST.CDS.840, Clostridiales_incertae_sedis_nov_ERR2221277.RAST.CDS.1265, Clostridiales_incertae_sedis_nov_ERR2221277.RAST.CDS.1554, Clostridiales_incertae_sedis_nov_ERR2221277.RAST.CDS.572, Clostridiales_incertae_sedis_nov_ERR2221277.RAST.CDS.368, Clostridiales_incertae_sedis_nov_ERR2221277.RAST.CDS.891, Clostridiales_incertae_sedis_nov_ERR2221277.RAST.CDS.3366, Clostridiales_incertae_sedis_nov_ERR2221277.RAST.CDS.931, Clostridiales_incertae_sedis_nov_ERR2221277.RAST.CDS.2426, Clostridiales_incertae_sedis_nov_ERR2221277.RAST.CDS.467, Clostridiales_incertae_sedis_nov_ERR2221277.RAST.CDS.2085, Clostridiales_incertae_sedis_nov_ERR2221277.RAST.CDS.369, Clostridiales_incertae_sedis_nov_ERR2221277.RAST.CDS.867, Clostridiales_incertae_sedis_nov_ERR2221277.RAST.CDS.2394, Clostridiales_incertae_sedis_nov_ERR2221277.RAST.CDS.4112, Clostridiales_incertae_sedis_nov_ERR2221277.RAST.CDS.30, Clostridiales_incertae_sedis_nov_ERR2221277.RAST.CDS.3200, Clostridiales_incertae_sedis_nov_ERR2221277.RAST.CDS.1097, Clostridiales_incertae_sedis_nov_ERR2221277.RAST.CDS.1585

Subsystem: Urea cycle